Basal transcription factors - Culex pipiens pallens (northern house mosquito)
KEGG pathway cpii03022
Organism: Culex pipiens pallens (northern house mosquito) (Eukaryotes > Animals > Insects > Diptera)
The steps and any description are KEGG's general ones. This genome's genes are matched to them by orthology.
Class: Genetic Information Processing > Transcription

Genes
  TfIIA-L (120423438): transcription initiation factor IIA subunit 1 isoform X1 [K03122]
  TfIIA-S (120424456): transcription initiation factor IIA subunit 2 isoform X1 [K03123]
  TfIIB (120416608): transcription initiation factor IIB [K03124]
  120415978: TBP-related factor [K03120]
  Tbp (120419164): uncharacterized protein LOC120419164 [K03120]
  120422052: TATA-box-binding protein-like [K03120]
  Taf1 (120420743): transcription initiation factor TFIID subunit 1 isoform X1 [K03125; EC 2.3.1.48, 2.7.11.1]
  Taf2 (120426133): transcription initiation factor TFIID subunit 2 [K03128]
  Taf7 (120416650): transcription initiation factor TFIID subunit 7 [K03132]
  120415183: transcription initiation factor TFIID subunit 8-like [K14649]
  120420164: titin-like [K14650]
  120414592: transcription initiation factor TFIID subunit 10-like [K03134]
  Taf5 (120426864): transcription initiation factor TFIID subunit 5 [K03130]
  Taf4 (120423007): transcription initiation factor TFIID subunit 4 isoform X1 [K03129]
  Taf12 (120413665): transcription initiation factor TFIID subunit 12 isoform X2 [K03126]
  Taf6 (120423444): transcription initiation factor TFIID subunit 6 [K03131]
  Taf9 (120422368): transcription initiation factor TFIID subunit 9 [K03133]
  Taf11 (120424848): transcription initiation factor TFIID subunit 11 [K03135]
  Taf13 (120421159): transcription initiation factor TFIID subunit 13 [K03127]
  TfIIEalpha (120420358): general transcription factor IIE subunit 1 [K03136]
  TfIIEbeta (120424806): general transcription factor IIE subunit 2 [K03137]
  TfIIFalpha (120414891): general transcription factor IIF subunit 1 [K03138]
  TfIIFbeta (120413248): general transcription factor IIF subunit 2 [K03139; EC 5.6.2.-]
  Tfb1 (120415884): general transcription factor IIH subunit 1 [K03141]
  Ssl1 (120426868): general transcription factor IIH subunit 2 [K03142]
  Tfb4 (120420151): general transcription factor IIH subunit 3 [K03143]
  mrn (120416345): general transcription factor IIH subunit 4 [K03144]
  120416715: general transcription and DNA repair factor IIH helicase subunit XPB [K10843; EC 5.6.2.4]
  128092796: general transcription and DNA repair factor IIH helicase subunit XPB-like [K10843; EC 5.6.2.4]
  Xpd (120417048): general transcription and DNA repair factor IIH helicase subunit XPD [K10844; EC 5.6.2.3]
  Tfb5 (120419849): general transcription factor IIH subunit 5 [K10845]
  Cdk7 (120420458): cyclin-dependent kinase 7 [K02202; EC 2.7.11.22, 2.7.11.23]
  Mat1 (120414674): CDK-activating kinase assembly factor MAT1 [K10842]
  CycH (120415548): cyclin-H [K06634]
